EMBL GEMs Massilia namucuonensis CGMCC 1 11014: Transport
Organism: Massilia namucuonensis CGMCC 1 11014
86 reactions and 78 genes.
The model file names no subsystems; reactions are grouped by the subsystem or pathway that their identifiers have in BiGG, VMH, KEGG or MetaCyc, so a group may be only a fragment of its pathway.

reaction | equation | compartment | EC | gene rule | PMID
2 Phosphoglycolate transport inout via proton symport | H+ [extracellular space] + 2-Phosphoglycolate [extracellular space] ⇌ 2-Phosphoglycolate [cytosol] + H+ [cytosol] | several | - | - | -
L-alanine transport via ABC system | ATP [cytosol] + H2O [cytosol] + L-Alanine [extracellular space] → ADP [cytosol] + L-Alanine [cytosol] + H+ [cytosol] + Phosphate [cytosol] | several | - | WP_093553112.1 and WP_093553987.1 and WP_093557842.1 and WP_093558952.1 and WP_093558956.1 | -
L-arabinose transport via ABC system | ATP [cytosol] + H2O [cytosol] + L-Arabinose [extracellular space] → ADP [cytosol] + L-Arabinose [cytosol] + H+ [cytosol] + Phosphate [cytosol] | several | 3.6.3.17 | WP_093555821.1 | -
L-aspartate transport via ABC system | ATP [cytosol] + H2O [cytosol] + L-Aspartate [extracellular space] → ADP [cytosol] + L-Aspartate [cytosol] + H+ [cytosol] + Phosphate [cytosol] | several | 3.6.3.21 | WP_093558656.1 and WP_093558657.1 and WP_093558658.1 and WP_093558659.1 | -
L aspartate reversible transport via proton symport | L-Aspartate [extracellular space] + H+ [extracellular space] ⇌ L-Aspartate [cytosol] + H+ [cytosol] | several | - | WP_093557901.1 | -
Cadminum transport out via antiport | Cadmium [cytosol] + H+ [extracellular space] + Potassium [extracellular space] → H+ [cytosol] + Potassium [cytosol] + Cadmium [extracellular space] | several | - | WP_093555154.1 | -
Cobalt (Co+2) transport via diffusion (extracellular to cytoplasm) | Co2+ [cytosol] ⇌ Co2+ [extracellular space] | several | - | WP_093558596.1 | -
Chromate transport out via proton antiport | H+ [extracellular space] + Chromate [cytosol] → H+ [cytosol] + Chromate [extracellular space] | several | - | WP_093559355.1 | -
Copper export via ATPase | ATP [cytosol] + Cu2+ [cytosol] + H2O [cytosol] → ADP [cytosol] + H+ [cytosol] + Phosphate [cytosol] + Cu2+ [extracellular space] | several | 3.6.3.4 | WP_093555850.1 or WP_093556644.1 | -
Diacetyl transport out via proton antiport | H+ [extracellular space] + Diacetyl [cytosol] → H+ [cytosol] + Diacetyl [extracellular space] | several | - | - | -
Dextrin transport in via proton symport | H+ [extracellular space] + Dextrin [extracellular space] → H+ [cytosol] + Dextrin [cytosol] | several | - | - | -
Ethanolamine transport inout via proton symport | Ethanolamine [extracellular space] + H+ [extracellular space] → Ethanolamine [cytosol] + H+ [cytosol] | several | - | WP_093559415.1 | -
Iron (II) transport via ABC system | ATP [cytosol] + H2O [cytosol] + Fe2+ [extracellular space] → ADP [cytosol] + Fe2+ [cytosol] + H+ [cytosol] + Phosphate [cytosol] | several | - | WP_093556861.1 or (WP_093557237.1 and WP_093557259.1 and WP_093557577.1) | -
Iron  III  dicitrate transport via ABC system | ATP [cytosol] + H2O [cytosol] + 2 Citrate [extracellular space] + Fe3+ [extracellular space] → ADP [cytosol] + 2 Citrate [cytosol] + Fe3+ [cytosol] + H+ [cytosol] + Phosphate [cytosol] | several | - | WP_093558673.1 | -
Folate transport via proton simport | H+ [extracellular space] + Folate [extracellular space] ⇌ H+ [cytosol] + Folate [cytosol] | several | - | - | -
D-fructose transport via PEP:Pyr PTS | Phosphoenolpyruvate [cytosol] + D-Fructose [extracellular space] → D-Fructose 1-phosphate [cytosol] + Pyruvate [cytosol] | several | - | WP_093556842.1 or (WP_093552146.1 and WP_093552952.1 and WP_093556842.1) | -
Fumarate reversible transport via symport | Fumarate [extracellular space] + H+ [extracellular space] ⇌ Fumarate [cytosol] + H+ [cytosol] | several | - | WP_093557901.1 | -
D-galactonate transport via proton symport, reversible | D-Galactonate [extracellular space] + H+ [extracellular space] ⇌ D-Galactonate [cytosol] + H+ [cytosol] | several | - | - | -
Galactarate transport in via proton symport | H+ [extracellular space] + D Galactarate [extracellular space] → H+ [cytosol] + D Galactarate [cytosol] | several | - | - | -
D galactose transport in via proton symport | D-Galactose [extracellular space] + H+ [extracellular space] → D-Galactose [cytosol] + H+ [cytosol] | several | - | WP_093556646.1 | -
D-galacturonate transport via proton symport, reversible | D-Galacturonate [extracellular space] + H+ [extracellular space] ⇌ D-Galacturonate [cytosol] + H+ [cytosol] | several | - | WP_093554745.1 or WP_093556236.1 or WP_093558785.1 | -
D-glucose transport via ABC system | ATP [cytosol] + H2O [cytosol] + D-Glucose [extracellular space] → ADP [cytosol] + D-Glucose [cytosol] + H+ [cytosol] + Phosphate [cytosol] | several | 3.6.3.17 | WP_093552421.1 and WP_093556504.1 and WP_093556523.1 | -
D-glucuronate transport via proton symport, reversible | D-Glucuronate [extracellular space] + H+ [extracellular space] ⇌ D-Glucuronate [cytosol] + H+ [cytosol] | several | - | WP_093554745.1 or WP_093556236.1 or WP_093558785.1 | -
L-glutamine transport via ABC system | ATP [cytosol] + H2O [cytosol] + L-Glutamine [extracellular space] → ADP [cytosol] + L-Glutamine [cytosol] + H+ [cytosol] + Phosphate [cytosol] | several | 3.6.3.21 | WP_093557806.1 and WP_093559344.1 and WP_093559348.1 | -
L-glutamate transport via ABC system | ATP [cytosol] + H2O [cytosol] + L-Glutamate [extracellular space] → ADP [cytosol] + L-Glutamate [cytosol] + H+ [cytosol] + Phosphate [cytosol] | several | 3.6.3.21 | WP_093558656.1 and WP_093558657.1 and WP_093558658.1 and WP_093558659.1 | -
L glutamate transport via proton symport  reversible | L-Glutamate [extracellular space] + H+ [extracellular space] ⇌ L-Glutamate [cytosol] + H+ [cytosol] | several | - | WP_093552860.1 or WP_093556313.1 or WP_093557901.1 | -
Glucan transport via ATP transporter | ATP [cytosol] + H2O [cytosol] + Beta-1,3/1,4-glucan (Barley, n=6, Glc beta1->3,4 Glc) [extracellular space] → ADP [cytosol] + H+ [cytosol] + Phosphate [cytosol] + Beta-1,3/1,4-glucan (Barley, n=6, Glc beta1->3,4 Glc) [cytosol] | several | - | - | -
Glucan transport via ATP transporter | ATP [cytosol] + H2O [cytosol] + Beta-1,3/1,4-glucan (Barley, n=4, Glc beta1->3,4 Glc) [extracellular space] → ADP [cytosol] + H+ [cytosol] + Phosphate [cytosol] + Beta-1,3/1,4-glucan (Barley, n=4, Glc beta1->3,4 Glc) [cytosol] | several | - | - | -
Na+/glutamate symport | L-Glutamate [extracellular space] + Sodium [extracellular space] → L-Glutamate [cytosol] + Sodium [cytosol] | several | - | WP_093557393.1 or WP_093557901.1 | -
Glycine betaine transport via proton symport, reversible | Glycine betaine [extracellular space] + H+ [extracellular space] ⇌ Glycine betaine [cytosol] + H+ [cytosol] | several | - | - | -
Hexadecanoate transport via proton symport | H+ [periplasm] + Hexadecanoate (n-C16:0) [periplasm] → H+ [cytosol] + Hexadecanoate (n-C16:0) [cytosol] | several | - | WP_093555114.1 | -
Hexanesulfonate transport via ABC system | ATP [cytosol] + H2O [cytosol] + Hexanesulfonate [extracellular space] → ADP [cytosol] + H+ [cytosol] + Phosphate [cytosol] + Hexanesulfonate [cytosol] | several | - | WP_093555670.1 and WP_093557332.1 and WP_093558379.1 | -
L histidine reversible transport via proton symport | H+ [extracellular space] + L-Histidine [extracellular space] ⇌ H+ [cytosol] + L-Histidine [cytosol] | several | - | WP_093554853.1 | -
Ydroxyphenylacetate transport in via proton symporter | H+ [extracellular space] + 4-Hydroxyphenylacetate [extracellular space] ⇌ H+ [cytosol] + 4-Hydroxyphenylacetate [cytosol] | several | - | WP_093554838.1 | -
Indoleacetaldehyde transport  extracellular | Indole 3 acetaldehyde [cytosol] ⇌ Indole 3 acetaldehyde [extracellular space] | several | - | - | -
L-isoleucine transport via ABC system | ATP [cytosol] + H2O [cytosol] + L-Isoleucine [extracellular space] → ADP [cytosol] + H+ [cytosol] + L-Isoleucine [cytosol] + Phosphate [cytosol] | several | - | WP_093553112.1 and WP_093553987.1 and WP_093557842.1 and WP_093558952.1 and WP_093558956.1 | -
Inositol transport in via proton symport | H+ [extracellular space] + Myo-Inositol [extracellular space] ⇌ H+ [cytosol] + Myo-Inositol [cytosol] | several | - | - | -
Potassium transport via uniport (facilitated diffusion) | Potassium [extracellular space] → Potassium [cytosol] | several | - | WP_093553572.1 | -
Cysteate transport via ABC system | ATP [cytosol] + H2O [cytosol] + L-Cysteate [extracellular space] → ADP [cytosol] + H+ [cytosol] + Phosphate [cytosol] + L-Cysteate [cytosol] | several | - | WP_093555670.1 and WP_093557332.1 and WP_093558379.1 | -
L-leucine transport via ABC system | ATP [cytosol] + H2O [cytosol] + L-Leucine [extracellular space] → ADP [cytosol] + H+ [cytosol] + L-Leucine [cytosol] + Phosphate [cytosol] | several | - | WP_093553112.1 and WP_093553987.1 and WP_093557842.1 and WP_093558952.1 and WP_093558956.1 | -
Laminoribiose transport via ABC-transporter | ATP [cytosol] + H2O [cytosol] + Laminaribiose [extracellular space] → ADP [cytosol] + H+ [cytosol] + Phosphate [cytosol] + Laminaribiose [cytosol] | several | - | - | -
L lysine transport out via proton antiport reversible | L-Lysine [cytosol] + H+ [extracellular space] → H+ [cytosol] + L-Lysine [extracellular space] | several | - | WP_093560498.1 | -
L malate reversible transport via proton symport | H+ [extracellular space] + L-Malate [extracellular space] ⇌ H+ [cytosol] + L-Malate [cytosol] | several | - | WP_093557901.1 | -
Na+/malate symporter | L-Malate [extracellular space] + Sodium [extracellular space] → L-Malate [periplasm] + Sodium [periplasm] | several | - | - | -
Maltose transport via ABC system | ATP [cytosol] + H2O [cytosol] + Maltose [extracellular space] → ADP [cytosol] + H+ [cytosol] + Maltose [cytosol] + Phosphate [cytosol] | several | 3.6.3.19 | WP_093552421.1 and WP_093556504.1 and WP_093556523.1 | -
MALTHPabc | ATP [cytosol] + H2O [cytosol] + Maltoheptaose [extracellular space] → ADP [cytosol] + H+ [cytosol] + Maltoheptaose [cytosol] + Phosphate [cytosol] | several | - | WP_093552421.1 and WP_093556504.1 and WP_093556523.1 | -
Magnesium transport in/out via permease (no H+) | Magnesium [extracellular space] → Magnesium [cytosol] | several | - | WP_093554654.1 or WP_093558596.1 | -
Manganese transport in via proton symport | H+ [extracellular space] + Mn2+ [extracellular space] → H+ [cytosol] + Mn2+ [cytosol] | several | - | WP_093553530.1 | -
Molybdate transport via ABC system | ATP [cytosol] + H2O [cytosol] + Molybdate [extracellular space] → ADP [cytosol] + H+ [cytosol] + Molybdate [cytosol] + Phosphate [cytosol] | several | 3.6.3.29 | WP_093555950.1 and WP_093555951.1 and WP_093555952.1 and WP_093555953.1 | -
Methanesulfonate transport via ABC system | ATP [cytosol] + H2O [cytosol] + Methanesulfonate [extracellular space] → ADP [cytosol] + H+ [cytosol] + Methanesulfonate [cytosol] + Phosphate [cytosol] | several | - | WP_093555670.1 and WP_093557332.1 and WP_093558379.1 | -
Sodium proton antiporter (H:NA is 2) | Sodium [cytosol] + 2 H+ [extracellular space] → 2 H+ [cytosol] + Sodium [extracellular space] | several | - | WP_093556746.1 | -
Nickel transport via ABC system | ATP [cytosol] + H2O [cytosol] + Nickel [extracellular space] → ADP [cytosol] + H+ [cytosol] + Nickel [cytosol] + Phosphate [cytosol] | several | 3.6.3.24 | - | -
Nitrate transport in via nitrite antiport | Nitrite [cytosol] + Nitrate [extracellular space] → Nitrate [cytosol] + Nitrite [extracellular space] | several | - | WP_093558238.1 | -
O-antigen unit (O5) translocase | H+ [periplasm] + Undecaprenyl diphosphate galactose-rhamnose-mannose-abequose-acetyl [cytosol] → H+ [cytosol] + Undecaprenyl diphosphate galactose-rhamnose-mannose-abequose-acetyl [periplasm] | several | - | - | -
O-antigen unit (O5) translocase | Undecaprenyl diphosphate galactose-rhamnose-mannose-abequose-acetyl [periplasm] → Undecaprenyl diphosphate galactose-rhamnose-mannose-abequose-acetyl [extracellular space] | several | - | - | -
Octadecanoate transport via proton symport | H+ [periplasm] + Octadecanoate (n-C18:0) [periplasm] → H+ [cytosol] + Octadecanoate (n-C18:0) [cytosol] | several | - | WP_093557579.1 | -
Octadecenoate transport via proton symport | H+ [periplasm] + Octadecenoate (n-C18:1) [periplasm] → H+ [cytosol] + Octadecenoate (n-C18:1) [cytosol] | several | - | WP_093557579.1 | -
Pdima translocase | Phthiocerol dimycocerosate A (Mtb) [cytosol] → Phthiocerol dimycocerosate A (Mtb) [extracellular space] | several | - | - | -
L phenylalanine reversible transport via proton symport | H+ [extracellular space] + L-Phenylalanine [extracellular space] ⇌ H+ [cytosol] + L-Phenylalanine [cytosol] | several | - | WP_093554853.1 | -
Phosphate transport via ABC system | ATP [cytosol] + H2O [cytosol] + Phosphate [extracellular space] → ADP [cytosol] + H+ [cytosol] + 2 Phosphate [cytosol] | several | 3.6.3.27 | WP_093561118.1 and WP_093561119.1 and WP_093561121.1 and WP_093561131.1 | -
Phosphate transport in/out via three Na+ symporter | 3 Sodium [extracellular space] + Phosphate [extracellular space] → 3 Sodium [cytosol] + Phosphate [cytosol] | several | - | WP_093558706.1 | -
Putrescine transport via ABC system | ATP [cytosol] + H2O [cytosol] + Putrescine [extracellular space] → ADP [cytosol] + H+ [cytosol] + Phosphate [cytosol] + Putrescine [cytosol] | several | 3.6.3.31 | WP_093556981.1 and WP_093556982.1 and WP_093556983.1 and WP_093561112.1 | -
Agmatine/putrescine antiporter (periplasm) | Putrescine [cytosol] + Agmatine [periplasm] ⇌ Agmatine [cytosol] + Putrescine [periplasm] | several | - | WP_093555816.1 | -
Raffinose transport in via proton symport | H+ [extracellular space] + Raffinose [extracellular space] → H+ [cytosol] + Raffinose [cytosol] | several | - | - | -
D-ribose transport via ABC system | ATP [cytosol] + H2O [cytosol] + D-Ribose [extracellular space] → ADP [cytosol] + H+ [cytosol] + Phosphate [cytosol] + D-Ribose [cytosol] | several | 3.6.3.17 | (WP_093552421.1 and WP_093556504.1 and WP_093556523.1) or (WP_093556135.1 and WP_093556136.1 and WP_093556137.1 and WP_093556197.1) | -
SKMt2 | H+ [extracellular space] + Shikimate [extracellular space] ⇌ H+ [cytosol] + Shikimate [cytosol] | several | - | WP_093554972.1 | -
Sulfate transport in via proton symport | H+ [extracellular space] + Sulfate [extracellular space] → H+ [cytosol] + Sulfate [cytosol] | several | - | WP_093559845.1 | -
Sulfur diffusion | Sulfur [extracellular space] ⇌ Sulfur [cytosol] | several | - | none (spontaneous) | -
Sulfate transport via ABC system | ATP [cytosol] + H2O [cytosol] + Sulfate [extracellular space] → ADP [cytosol] + H+ [cytosol] + Phosphate [cytosol] + Sulfate [cytosol] | several | 3.6.3.25 | WP_093554610.1 or (WP_093555950.1 and WP_093555951.1 and WP_093555952.1 and WP_093555953.1) | -
Taurine transport via ABC system | ATP [cytosol] + H2O [cytosol] + Taurine [extracellular space] → ADP [cytosol] + H+ [cytosol] + Phosphate [cytosol] + Taurine [cytosol] | several | 3.6.3.36 | WP_093555670.1 and WP_093557332.1 and WP_093558379.1 | -
Trehalose  transport via ABC system | ATP [cytosol] + H2O [cytosol] + Trehalose [extracellular space] → ADP [cytosol] + H+ [cytosol] + Phosphate [cytosol] + Trehalose [cytosol] | several | - | WP_093552421.1 and WP_093556504.1 and WP_093556523.1 | -
Trehalose transport via PEP:Pyr PTS | Phosphoenolpyruvate [cytosol] + Trehalose [extracellular space] → Pyruvate [cytosol] + Alpha,alpha'-Trehalose 6-phosphate [cytosol] | several | 2.7.1.69 | - | -
L tryptophan reversible transport via proton symport | H+ [extracellular space] + L-Tryptophan [extracellular space] ⇌ H+ [cytosol] + L-Tryptophan [cytosol] | several | - | WP_093554853.1 | -
Thiosulfate transport via ABC system | ATP [cytosol] + H2O [cytosol] + Thiosulfate [extracellular space] → ADP [cytosol] + H+ [cytosol] + Phosphate [cytosol] + Thiosulfate [cytosol] | several | 3.6.3.25 | WP_093554610.1 or (WP_093555950.1 and WP_093555951.1 and WP_093555952.1 and WP_093555953.1) | -
L tyrosine reversible transport via proton symport | H+ [extracellular space] + L-Tyrosine [extracellular space] ⇌ H+ [cytosol] + L-Tyrosine [cytosol] | several | - | WP_093554853.1 | -
L-valine transport via ABC system | ATP [cytosol] + H2O [cytosol] + L-Valine [extracellular space] → ADP [cytosol] + H+ [cytosol] + Phosphate [cytosol] + L-Valine [cytosol] | several | - | WP_093553112.1 and WP_093553987.1 and WP_093557842.1 and WP_093558952.1 and WP_093558956.1 | -
Xanthine transport in via proton symport | H+ [extracellular space] + Xanthine [extracellular space] → H+ [cytosol] + Xanthine [cytosol] | several | - | WP_093556000.1 | -
Xylotriose ABC transport | ATP [cytosol] + H2O [cytosol] + Xylotriose [extracellular space] → ADP [cytosol] + H+ [cytosol] + Phosphate [cytosol] + Xylotriose [cytosol] | several | - | - | -
D-xylose transport via ABC system | ATP [cytosol] + H2O [cytosol] + D-Xylose [extracellular space] → ADP [cytosol] + H+ [cytosol] + Phosphate [cytosol] + D-Xylose [cytosol] | several | - | (WP_093552421.1 and WP_093556504.1 and WP_093556523.1) or (WP_093553342.1 and WP_093553344.1 and WP_093553718.1) | -
Oligo-xylan ABC transport | ATP [cytosol] + H2O [cytosol] + Xylan (4 backbone units, 1 glcur side chain) [extracellular space] → ADP [cytosol] + H+ [cytosol] + Phosphate [cytosol] + Xylan (4 backbone units, 1 glcur side chain) [cytosol] | several | - | - | -
Xylobiose ABC transport | ATP [cytosol] + H2O [cytosol] + Xylobiose [extracellular space] → ADP [cytosol] + H+ [cytosol] + Phosphate [cytosol] + Xylobiose [cytosol] | several | - | - | -
Zinc transport out via antiport | Zinc [cytosol] + H+ [extracellular space] + Potassium [extracellular space] → H+ [cytosol] + Potassium [cytosol] + Zinc [extracellular space] | several | - | WP_093555154.1 | -
Butanediol transport inout via proton symport | H+ [extracellular space] + R R 2 3 Butanediol [extracellular space] → H+ [cytosol] + R R 2 3 Butanediol [cytosol] | several | - | - | -
R R  butanediol transport | R R 2 3 Butanediol [cytosol] ⇌ R R 2 3 Butanediol [extracellular space] | several | - | - | -
Calcium efflux  via ABC system | ATP [cytosol] + Calcium [cytosol] + H2O [cytosol] → ADP [cytosol] + H+ [cytosol] + Phosphate [cytosol] + Calcium [extracellular space] | several | 3.6.3, 3.6.3.8 | WP_093557125.1 | -
Citrate transport in via Ca complex | Calcium [extracellular space] + Citrate [extracellular space] + H+ [extracellular space] → Calcium [cytosol] + Citrate [cytosol] + H+ [cytosol] | several | - | WP_093558704.1 | -

Genes: WP_093555816.1, WP_093553112.1, WP_093553987.1, WP_093557842.1, WP_093558952.1, WP_093558956.1, WP_093555821.1, WP_093558656.1, WP_093558657.1, WP_093558658.1, WP_093558659.1, WP_093557901.1, WP_093557125.1, WP_093555154.1, WP_093558704.1, WP_093558596.1, WP_093559355.1, WP_093555850.1, WP_093556644.1, WP_093559415.1, WP_093556861.1, WP_093557237.1, WP_093557259.1, WP_093557577.1, WP_093558673.1, WP_093556842.1, WP_093552146.1, WP_093552952.1, WP_093556646.1, WP_093554745.1, WP_093556236.1, WP_093558785.1, WP_093552421.1, WP_093556504.1, WP_093556523.1, WP_093557806.1, WP_093559344.1, WP_093559348.1, WP_093552860.1, WP_093556313.1, WP_093557393.1, WP_093555114.1, WP_093555670.1, WP_093557332.1, WP_093558379.1, WP_093554853.1, WP_093554838.1, WP_093553572.1, WP_093560498.1, WP_093554654.1, WP_093553530.1, WP_093555950.1, WP_093555951.1, WP_093555952.1, WP_093555953.1, WP_093556746.1, WP_093558238.1, WP_093557579.1, WP_093561118.1, WP_093561119.1, WP_093561121.1, WP_093561131.1, WP_093558706.1, WP_093556981.1, WP_093556982.1, WP_093556983.1, WP_093561112.1, WP_093556135.1, WP_093556136.1, WP_093556137.1, WP_093556197.1, WP_093554972.1, WP_093559845.1, WP_093554610.1, WP_093556000.1, WP_093553342.1, WP_093553344.1, WP_093553718.1